Organism: Staphylococcus pseudintermedius. Proteins placed by automatic annotation (unreviewed entries).

Sub-pathway: UMP from uracil
Step 1 of 1: uracil phosphoribosyltransferase (EC 2.4.2.9). Genes: upp (EGV54_09730, A0A2P5JD54)
  UMP + diphosphate = 5-phospho-alpha-D-ribose 1-diphosphate + uracil [RHEA:13017]

Sub-pathway: UMP from uridine
Step 1 of 1: uridine/cytidine kinase (EC 2.7.1.48). Genes: udk (EGV54_01805, A0A161W680)
  uridine + ATP = UMP + ADP + H(+) [RHEA:16825]
  cytidine + ATP = CMP + ADP + H(+) [RHEA:24674]

Pathway: UMP biosynthesis via salvage pathway (pyrimidine metabolism) in Staphylococcus pseudintermedius.
